One subsystem of EMBL GEMs Tessaracoccus bendigoensis DSM 12906, a genome-scale metabolic model of Tessaracoccus bendigoensis DSM 12906: 37 reactions and 20 genes.
The model file names no subsystems; reactions are grouped by the subsystem or pathway that their identifiers have in BiGG, VMH, KEGG or MetaCyc, so a group may be only a fragment of its pathway.

1. 4 aminobutyrate reversible transport in via proton symport
   4-Aminobutanoate [extracellular space] + H+ [extracellular space] ⇌ 4-Aminobutanoate [cytosol] + H+ [cytosol]

2. Acetoacetate transport via proton symport
   Acetoacetate [extracellular space] + H+ [extracellular space] ⇌ Acetoacetate [cytosol] + H+ [cytosol]

3. Acetaldehyde reversible transport
   Acetaldehyde [extracellular space] ⇌ Acetaldehyde [cytosol]
   Genes: none (spontaneous)

4. 2 oxoglutarate reversible transport via symport
   2-Oxoglutarate [extracellular space] + H+ [extracellular space] ⇌ 2-Oxoglutarate [cytosol] + H+ [cytosol]
   Genes: WP_073191034.1

5. L alanine reversible transport via proton symport
   L-Alanine [extracellular space] + H+ [extracellular space] ⇌ L-Alanine [cytosol] + H+ [cytosol]
   Genes: WP_073185881.1

6. Alanine-Sodium symporter
   L-Alanine [extracellular space] + Sodium [extracellular space] → L-Alanine [cytosol] + Sodium [cytosol]
   Genes: WP_073185881.1

7. Benzoate transport (diffusion)
   Benzoate [extracellular space] ⇌ Benzoate [cytosol]
   Genes: none (spontaneous)

8. CO2 transporter via diffusion
   CO2 [extracellular space] ⇌ CO2 [cytosol]
   Genes: none (spontaneous)

9. Deoxyadenosine transport in via proton symport
   Deoxyadenosine [extracellular space] + H+ [extracellular space] → Deoxyadenosine [cytosol] + H+ [cytosol]
   Genes: WP_073188511.1

10. D lactate transport via proton symport
   H+ [extracellular space] + D-Lactate [extracellular space] ⇌ H+ [cytosol] + D-Lactate [cytosol]
   Genes: WP_073185626.1

11. Deoxyribose transport via ABC system
   ATP [cytosol] + H2O [cytosol] + Deoxyribose [extracellular space] → ADP [cytosol] + H+ [cytosol] + Phosphate [cytosol] + Deoxyribose [cytosol]

12. Ethanolamine transport via diffusion  extracellular
   Ethanolamine [extracellular space] ⇌ Ethanolamine [cytosol]

13. Glyceraldehyde facilitated diffusion
   D-Glyceraldehyde [extracellular space] ⇌ D-Glyceraldehyde [cytosol]
   Genes: WP_073185846.1

14. Glycolate transport via proton symport, reversible
   Glycolate [extracellular space] + H+ [extracellular space] ⇌ Glycolate [cytosol] + H+ [cytosol]
   Genes: WP_073185626.1

15. Glycerol transport via channel
   Glycerol [cytosol] ⇌ Glycerol [extracellular space]
   Genes: WP_073185846.1

16. Glycine reversible transport via proton symport
   Glycine [extracellular space] + H+ [extracellular space] ⇌ Glycine [cytosol] + H+ [cytosol]
   Genes: WP_073185881.1

17. Guanosine transport in via proton symport
   Guanosine [extracellular space] + H+ [extracellular space] → Guanosine [cytosol] + H+ [cytosol]
   Genes: WP_073188511.1

18. Guanine reversible transport via proton symport
   Guanine [extracellular space] + H+ [extracellular space] → Guanine [cytosol] + H+ [cytosol]
   Genes: WP_084189679.1

19. H2O transport via diffusion
   H2O [extracellular space] ⇌ H2O [cytosol]
   Genes: none (spontaneous)

20. H2St
   Hydrogen sulfide [extracellular space] ⇌ Hydrogen sulfide [cytosol]
   Genes: none (spontaneous)

21. Hypoxanthine reversible transport via proton symport
   H+ [extracellular space] + Hypoxanthine [extracellular space] → H+ [cytosol] + Hypoxanthine [cytosol]
   Genes: WP_084189679.1

22. Potassium reversible transport  via proton symport
   H+ [extracellular space] + Potassium [extracellular space] → H+ [cytosol] + Potassium [cytosol]
   Genes: WP_073186011.1

23. L lactate reversible transport via proton symport
   H+ [extracellular space] + L-Lactate [extracellular space] ⇌ H+ [cytosol] + L-Lactate [cytosol]
   Genes: WP_073185626.1

24. Maltotetraose transport via ABC system, EC 3.6.3
   ATP [cytosol] + H2O [cytosol] + Maltotetraose [extracellular space] → ADP [cytosol] + H+ [cytosol] + Maltotetraose [cytosol] + Phosphate [cytosol]
   Genes: WP_073186245.1 and WP_073188355.1 and WP_084189541.1

25. Melibiose transport in via symport
   H+ [extracellular space] + Melibiose [extracellular space] → H+ [cytosol] + Melibiose [cytosol]
   Genes: WP_073188224.1

26. Sodium proton antiporter  HNA is 11
   Sodium [cytosol] + H+ [extracellular space] → H+ [cytosol] + Sodium [extracellular space]
   Genes: WP_073187145.1 or WP_073187147.1 or WP_073187149.1 or WP_084189463.1

27. Sodium proton antiporter (H:NA is 1.5)
   2 Sodium [cytosol] + 3 H+ [extracellular space] → 3 H+ [cytosol] + 2 Sodium [extracellular space]
   Genes: WP_073185843.1

28. Ammonia reversible transport
   Ammonium [extracellular space] ⇌ Ammonium [cytosol]
   Genes: WP_073187479.1 (can also be spontaneous)

29. NO transport (diffusion)
   Nitric oxide [extracellular space] ⇌ Nitric oxide [cytosol]

30. O2 transport  diffusion
   O2 [extracellular space] ⇌ O2 [cytosol]
   Genes: none (spontaneous)

31. Pantothenate reversible transport via proton symport
   H+ [extracellular space] + (R)-Pantothenate [extracellular space] ⇌ H+ [cytosol] + (R)-Pantothenate [cytosol]
   Genes: WP_073187264.1

32. L proline reversible transport via proton symport
   H+ [extracellular space] + L-Proline [extracellular space] ⇌ H+ [cytosol] + L-Proline [cytosol]
   Genes: WP_073191034.1

33. SO4t4 2
   2 Sodium [extracellular space] + Sulfate [extracellular space] → 2 Sodium [cytosol] + Sulfate [cytosol]
   Genes: WP_084189368.1

34. Spermidine transport out via proton antiport
   Spermidine [cytosol] + H+ [extracellular space] → H+ [cytosol] + Spermidine [extracellular space]
   Genes: WP_073186401.1

35. Thiamine transport in via proton symport
   H+ [extracellular space] + Thiamin [extracellular space] → H+ [cytosol] + Thiamin [cytosol]

36. Urea transport via facilitate diffusion
   Urea [extracellular space] ⇌ Urea [cytosol]
   Genes: WP_073185846.1

37. Xanthosine transport in via proton symport
   H+ [extracellular space] + Xanthosine [extracellular space] ⇌ H+ [cytosol] + Xanthosine [cytosol]
   Genes: WP_073188511.1

Genes: WP_073191034.1, WP_073185881.1, WP_073188511.1, WP_073185626.1, WP_073185846.1, WP_084189679.1, WP_073186011.1, WP_073186245.1, WP_073188355.1, WP_084189541.1, WP_073188224.1, WP_073187145.1, WP_073187147.1, WP_073187149.1, WP_084189463.1, WP_073185843.1, WP_073187479.1, WP_073187264.1, WP_084189368.1, WP_073186401.1

Subsystem: Transport, extracellular